AGORA2 Anaerostipes hadrus ERR1022326: Aminosugar metabolism
Organism: Anaerostipes hadrus ERR1022326
11 reactions and 11 genes.

1. Hexosaminidase (AHEXASE3), EC 3.2.1.52
   N,N-diacetylchitobiose + H2O <=> 2 N-acetyl-D-glucosamine  (cytosol)
   Genes: ERR1022326.contigs.RAST.CDS.2732

2. N-acetylmannosamine 6-phosphate epimerase (AMANAPEr), EC 5.1.3.9
   N-acetyl-D-mannosamine 6-phosphate(2-) <=> N-acetyl-D-glucosamine 6-phosphate(2-)  (cytosol)
   Genes: ERR1022326.contigs.RAST.CDS.684

3. N-Acetylglucosamine-6-Phosphate Deacetylase (AGDC), EC 3.5.1.25
   N-acetyl-D-glucosamine 6-phosphate(2-) + H2O => Acetate + D-Glucosamine 6-phosphate  (cytosol)
   Genes: ERR1022326.contigs.RAST.CDS.3099

4. Glucosamine-6-Phosphate Deaminase (G6PDA), EC 3.5.99.6
   D-Glucosamine 6-phosphate + H2O => D-Fructose 6-phosphate + Ammonium  (cytosol)
   Genes: ERR1022326.contigs.RAST.CDS.686

5. Glutamine-Fructose-6-Phosphate Transaminase (GF6PTA), EC 2.6.1.16
   D-Fructose 6-phosphate + L-glutamine => D-Glucosamine 6-phosphate + L-glutamate  (cytosol)
   Genes: ERR1022326.contigs.RAST.CDS.3130

6. UDP-N-Acetylglucosamine Diphosphorylase (UAGDP), EC 2.7.7.23
   N-Acetyl-D-glucosamine 1-phosphate + H+ + UTP => Diphosphate + UDP-N-acetyl-alpha-D-glucosamine(2-)  (cytosol)
   Genes: unknown gene and ERR1022326.contigs.RAST.CDS.2516

7. UDP-N-acetylglucosamine 2-epimerase (UAG2E), EC 5.1.3.14
   UDP-N-acetyl-alpha-D-glucosamine(2-) <=> UDP-N-acetyl-D-mannosamine  (cytosol)

8. beta-1,4-N-acetylmannosaminyltransferase (UACMAMAT), EC 2.4.1.187
   UDP-N-acetyl-D-mannosamine + Undecaprenyl diphospho N-acetyl-glucosamine <=> N-Acetyl-beta-D-mannosaminyl-1,4-N-acetyl-D- glucosaminyldiphosphoundecaprenol + H+ + UDP  (cytosol)

9. UDP-N-Acetylglucosamine 4-Epimerase (UAG4E), EC 5.1.3.7
   UDP-N-acetyl-alpha-D-glucosamine(2-) <=> UDP-N-acetyl-D-galactosamine(2-)  (cytosol)
   Genes: ERR1022326.contigs.RAST.CDS.3181 or ERR1022326.contigs.RAST.CDS.1350

10. UDP-N-acetylglucosamine 1-carboxyvinyltransferase (EC 2.5.1.7) (UAGCVT_r)
   Phosphoenolpyruvate + UDP-N-acetyl-alpha-D-glucosamine(2-) <=> phosphate + UDP-N-acetyl-3-O-(1-carboxyvinyl)-D-glucosamine  (cytosol)
   Genes: ERR1022326.contigs.RAST.CDS.3056

11. UDPgalactopyranose mutase (UDPGALM), EC 5.4.99.9
   UDP-D-galactose(2-) => UDP-D-galacto-1,4-furanose  (cytosol)
   Genes: ERR1022326.contigs.RAST.CDS.1364 or ERR1022326.contigs.RAST.CDS.1352

Genes: ERR1022326.contigs.RAST.CDS.3099, ERR1022326.contigs.RAST.CDS.2732, ERR1022326.contigs.RAST.CDS.684, ERR1022326.contigs.RAST.CDS.686, ERR1022326.contigs.RAST.CDS.3130, ERR1022326.contigs.RAST.CDS.3181, ERR1022326.contigs.RAST.CDS.1350, ERR1022326.contigs.RAST.CDS.3056, ERR1022326.contigs.RAST.CDS.2516, ERR1022326.contigs.RAST.CDS.1364, ERR1022326.contigs.RAST.CDS.1352